long-chain fatty acid activation

Organism: Thellungiella parvula
Source: TparvulaCyc enzyme list, placed on PMN pathways by enzyme name (computationally predicted pathway/genome database)

Identifier: PWY-5143
Synonyms: long-chain acyl-CoA synthetase pathway
Pathway class: Metabolite Activation; Fatty Acid and Lipid Biosynthesis
Evidence in the reference record: experimental

Summary (from the reference record of this pathway):
Acyl-CoA synthetases (ACS) are important in intracellular movements of fatty acids. Intracellular membranes are generally barriers of acyl-CoAs, thus fatty acid transport involves the generation of free fatty acids and subsequent activation to acyl-CoAs after crossing the membrane. Acyl-CoAs are substrates for the biosynthesis of seed storage lipids, membrane lipids, wax, cutin and suberin. In plant cells, ACS activity has been detected in plastids, oil bodies, peroxisomes, mitochondria, and the ER. The Arabidopsis genome has nine functional genes encoding acyl-CoA synthetase[PMID 12177484]. Genetic and biochemical evidence have sorted physiological roles for some of them. The plastidial LACS9 contributes to the activation of de novo synthesized fatty acids during their exporting from the chloroplast[PMID 12177483]. LACS6 and LACS7 are peroxisome-localized and are involved in fatty acids beta-oxidation (fatty acid β-oxidation II (peroxisome)) in the peroxisome[PMID 12366803]. LACS2 is required for cutin biosynthesis (cutin biosynthesis). LACS2 was shown to activate the cutin monomer 16-hydroxypalmitate[PMID 14973169]. The resulted 16-hydroxypalmitoyl-CoA is a substrate for the second hydroxylation to yield another cutin monomer 10,16-dihydroxypalmitate.

Reactions in order:
1. a long-chain fatty acid + coenzyme A + ATP => a long-chain fatty acyl-CoA + diphosphate + AMP (EC 6.2.1.3; RXN-7904)
   enzyme: Very long-chain acyl-CoA synthetase, encoded by TP3G23190, TP4G29210, TP7G21800, TP1G36280, TP2G00330, TP2G01680, TP5G32740, TP2G20760, TP6G06430, TP3G04900, TP3G14530

Genes (11): TP3G23190, TP4G29210, TP7G21800, TP1G36280, TP2G00330, TP2G01680, TP5G32740, TP2G20760, TP6G06430, TP3G04900, TP3G14530
